EMBL GEMs Hellea balneolensis DSM 19091: Nitrogen metabolism
Organism: Hellea balneolensis DSM 19091
6 reactions and 4 genes.
The model file names no subsystems; reactions are grouped by the subsystem or pathway that their identifiers have in BiGG, VMH, KEGG or MetaCyc, so a group may be only a fragment of its pathway.

1. Allantoinase, EC 3.5.2.5
   Allantoin + H2O → Allantoate + H+  (cytosol)
   Genes: WP_026940716.1

2. L-glutamate ferredoxin oxidoreductase, EC 1.4.7.1
   2-Oxoglutarate + L-Glutamine + 2 H+ + 2 Reduced ferredoxin → 2 L-Glutamate + 2 Oxidized ferredoxin  (cytosol)
   Genes: WP_026942948.1

3. GLYCL 2, EC 2.1.2.10
   CO2 + 5,10-Methylenetetrahydrofolate + NADH + Ammonium → Glycine + NAD+ + 5,6,7,8-Tetrahydrofolate  (cytosol)
   Genes: WP_026941137.1 or WP_026941325.1

4. Nitrate reductase (Ubiquinol-8)
   Ubiquinol-8 [cytosol] + Nitrate [periplasm] → Ubiquinone-8 [cytosol] + H2O [periplasm] + Nitrite [periplasm]

5. Nitrite Reductase (Ubiquinole-8, periplasm)
   3 Ubiquinol-8 [cytosol] + 2 H+ [periplasm] + Nitrite [periplasm] → 3 Ubiquinone-8 [cytosol] + 2 H2O [periplasm] + Ammonium [periplasm]

6. Ureidoglycolate hydrolase, EC 3.5.3.19
   2 H+ + H2O + (-)-Ureidoglycolate → CO2 + Glyoxylate + 2 Ammonium  (cytosol)

Genes: WP_026940716.1, WP_026942948.1, WP_026941137.1, WP_026941325.1